Fatty acid biosynthesis in Streptomyces stelliscabiei

Class: Lipid metabolism. Proteins placed by automatic annotation (unreviewed entries).

Member: beta-ketoacyl-[acyl-carrier-protein] synthase III (EC 2.3.1.180). Genes: fabH (H4687_002979, A0A8I0P6F5), fabH (H4687_007526, A0A8I0PCC2)
  malonyl-[ACP] + acetyl-CoA + H(+) = 3-oxobutanoyl-[ACP] + CO2 + CoA [RHEA:12080]
Member: 3-oxoacyl-[acyl-carrier-protein] reductase (EC 1.1.1.100). Genes: H4687_002198 (A0A8I0P4J3), H4687_007013 (A0A8I0PDU9)
  a (3R)-hydroxyacyl-[ACP] + NADP(+) = a 3-oxoacyl-[ACP] + NADPH + H(+) [RHEA:17397]
Member: beta-ketoacyl-[acyl-carrier-protein] synthase I (EC 2.3.1.41); beta-ketoacyl-[acyl-carrier-protein] synthase II (EC 2.3.1.179). Genes: H4687_002981 (A0A8I0P4D9)
  a fatty acyl-[ACP] + malonyl-[ACP] + H(+) = a 3-oxoacyl-[ACP] + holo-[ACP] + CO2 [RHEA:22836]
  (9Z)-hexadecenoyl-[ACP] + malonyl-[ACP] + H(+) = 3-oxo-(11Z)-octadecenoyl-[ACP] + holo-[ACP] + CO2 [RHEA:55040]
Other members. Genes: H4687_000192 (A0A8I0P278), acpP (H4687_002980, A0A8I0P606)
